Prephenate biosynthesis in Gossypium hirsutum

Class: Metabolic intermediate biosynthesis. Proteins placed by automatic annotation (unreviewed entries).

Sub-pathway: prephenate from chorismate
Step 1 of 1: chorismate mutase (EC 5.4.99.5). Genes: LOC107893865 (A0A1U8I8B7), LOC107901662 (A0A1U8IYS3), LOC107906825 (A0A1U8JGL7), LOC107911817 (A0A1U8K2P5), LOC107911820 (A0A1U8K3S4), LOC107919865 (A0A1U8KQL1), LOC107922832 (A0A1U8L1G4), LOC107924693 (A0A1U8L803), LOC107961739 (A0A1U8PQ85)
  chorismate = prephenate [RHEA:13897]
